Folate Metabolism in Gemmata obscuriglobus UQM 2246
Subsystem of EMBL GEMs Gemmata obscuriglobus UQM 2246, a genome-scale metabolic model of Gemmata obscuriglobus UQM 2246. It holds 10 reactions and 9 genes.
The model file names no subsystems; reactions are grouped by the subsystem or pathway that their identifiers have in BiGG, VMH, KEGG or MetaCyc, so a group may be only a fragment of its pathway.

- Glycolaldehyde + H2O + Nicotinamide adenine dinucleotide => Glycolate + 2 H+ + Nicotinamide adenine dinucleotide - reduced in the cytosol. Glycolaldehyde dehydrogenase (EC 1.2.1.21), encoded by WP_010034539.1.
- 5-Formyltetrahydrofolate + H+ => H2O + 5,10-Methenyltetrahydrofolate in the cytosol. Aminomethyltransferase (EC 2.1.2.10), encoded by WP_010042794.1.
- H2O + 5,10-Methenyltetrahydrofolate <=> 10-Formyltetrahydrofolate + H+ in the cytosol. Methenyltetrahydrofolate cyclohydrolase (EC 3.5.4.9), encoded by WP_010038569.1.
- 10-Formyltetrahydrofolate + H2O => Formate + H+ + 5,6,7,8-Tetrahydrofolate in the cytosol. Formyltetrahydrofolate deformylase (EC 3.5.1.10), encoded by WP_010037834.1.
- Glycine + Nicotinamide adenine dinucleotide + 5,6,7,8-Tetrahydrofolate => CO2 + 5,10-Methylenetetrahydrofolate + Nicotinamide adenine dinucleotide - reduced + Ammonium in the cytosol. Glycine Cleavage System (EC 2.1.2.10), encoded by WP_010042792.1.
- 5,10-Methylenetetrahydrofolate + Nicotinamide adenine dinucleotide phosphate <=> 5,10-Methenyltetrahydrofolate + Nicotinamide adenine dinucleotide phosphate - reduced in the cytosol. Methylenetetrahydrofolate dehydrogenase (NADP) (EC 1.5.1.5), encoded by WP_010038569.1.
- H2O + 5,10-Methenyltetrahydrofolate => 5-Formyltetrahydrofolate + H+ in the cytosol. Tetrahydrofolate aminomethyltransferase (EC 2.1.2.10), encoded by WP_010041734.1.
- 5-Formyltetrahydrofolate + ATP => ADP + 5,10-Methenyltetrahydrofolate + Phosphate in the cytosol. 5 formethyltetrahydrofolate cyclo ligase (EC 6.3.3.2), encoded by WP_010039706.1.
- 5,10-Methylenetetrahydrofolate + Nicotinamide adenine dinucleotide => 5,10-Methenyltetrahydrofolate + Nicotinamide adenine dinucleotide - reduced in the cytosol. Methylenetetrahydrofolate dehydrogenase  NAD (EC 1.5.1.15), encoded by WP_010037669.1.
- 2 H+ + 5,10-Methylenetetrahydrofolate + Nicotinamide adenine dinucleotide phosphate - reduced => 5-Methyltetrahydrofolate + Nicotinamide adenine dinucleotide phosphate in the cytosol. 5 10 methylenetetrahydrofolatereductase  NADPH (EC 1.5.1.20), encoded by WP_010039432.1.